A KEGG organism pathway
Organism: Vibrio neptunius (Prokaryotes > Bacteria > other Gammaproteobacteria > Vibrio)
Projected from a reference pathway through KEGG orthologs, so not all of it need apply to this organism.
Only part of this genome's gene assignments is listed here.

[Interactions and regulation (reference wiring, genes placed by orthology)]
  sapA binds KW548_08430 [sapB].
  KW548_08420 [sapD] binds KW548_08430 [sapB].
  lpxA activates KDO2-lipid A.

[Genes]
  lpxA (KW548_05445): acyl-ACP--UDP-N-acetylglucosamine O-acyltransferase [K00677; EC 2.3.1.129]
  KW548_01845: thiol:disulfide interchange protein DsbA/DsbL [K03673; EC 1.8.4.15]
  KW548_12595: thiol:disulfide interchange protein DsbA/DsbL [K03673; EC 1.8.4.15]
  cpxA (KW548_03140): envelope stress sensor histidine kinase CpxA [K07640; EC 2.7.13.3]
  vexH (KW548_05630): multidrug efflux pump [K18138]
  sapA (KW548_08435): peptide ABC transporter substrate-binding protein SapA [K19226]
  KW548_08430: ABC transporter permease subunit [K19227]
  KW548_08420: ATP-binding cassette domain-containing protein [K19229]
  KW548_08415: ATP-binding cassette domain-containing protein [K19230]

The pathway described above: Cationic antimicrobial peptide (CAMP) resistance - Vibrio neptunius
KEGG pathway vnp01503
Class: Human Diseases > Drug resistance: antimicrobial
